Malonyl-CoA biosynthesis in Sporolactobacillus nakayamae

Class: Lipid metabolism. Proteins placed by automatic annotation (unreviewed entries).

Sub-pathway: malonyl-CoA from acetyl-CoA
Step 1 of 1: biotin carboxylase (EC 6.3.4.14). Genes: SAMN02982927_03109 (A0A1I2VN07)
  N(6)-biotinyl-L-lysyl-[protein] + hydrogencarbonate + ATP = N(6)-carboxybiotinyl-L-lysyl-[protein] + ADP + phosphate + H(+) [RHEA:13501]
Step 1 of 1: acetyl-CoA carboxytransferase (EC 2.1.3.15). Genes: accA (SAMN02982927_01700, A0A1I2RS98), accD (SAMN02982927_01699, A0A1I2S047)
  N(6)-carboxybiotinyl-L-lysyl-[protein] + acetyl-CoA = N(6)-biotinyl-L-lysyl-[protein] + malonyl-CoA [RHEA:54728]
